Organism: Malus domestica
Source: MapMan bin assignment (PLAZA 5.0)

Plant sterol pathway (19):
MD02G1307400, MD05G1285000, MD06G1143700, MD07G1018200, MD08G1007400, MD09G1164900, MD09G1254800, MD12G1017500, MD13G1007700, MD13G1131600, MD13G1133800, MD14G1015200, MD14G1159000, MD15G1006600, MD16G1000400, MD16G1141900, MD16G1144400, MD17G1163300, MD17G1247400

C4-demethylation complex (11):
MD08G1046500 MD14G1002100 MD05G1108500 MD10G1112500 MD11G1093000 MD04G1045100 MD07G1008300 MD04G1078200 MD03G1214200 MD03G1085200 MD10G1132600

Glycosylation (6):
MD12G1256800, MD10G1168900, MD10G1026500, MD05G1027200, MD04G1239700, MD05G1179300

Esterification (12):
MD11G1208100, MD10G1331500, MD03G1191200, MD05G1357600, MD02G1299700, MD10G1178900, MD02G1299800, MD10G1331600, MD02G1299400, MD03G1191400, MD05G1192400, MD03G1191100

Homeostasis (2):
MD08G1235100, MD15G1426300

MapMan bin: Lipid metabolism > phytosterol biosynthesis
Identifier: 5.5
Parent bin: Lipid metabolism
Child terms with annotated genes: Lipid metabolism > phytosterol biosynthesis > plant sterol pathway (19); Lipid metabolism > phytosterol biosynthesis > phytosterol C4-demethylation complex (11); Lipid metabolism > phytosterol biosynthesis > phytosterol glycosylation (6); Lipid metabolism > phytosterol biosynthesis > phytosterol esterification (12); Lipid metabolism > phytosterol biosynthesis > phytosterol homeostasis (2)
